Prephenate biosynthesis in Paenibacillus rhizosphaerae

Class: Metabolic intermediate biosynthesis. Proteins placed by automatic annotation (unreviewed entries).

Sub-pathway: prephenate from chorismate
Step 1 of 1: chorismate mutase (EC 5.4.99.5). Genes: BK138_13785 (A0A1R1EVA7)
  chorismate = prephenate [RHEA:13897]
